A KEGG organism pathway
Organism: Dickeya poaceiphila (Prokaryotes > Bacteria > Enterobacteria > Dickeya)
Projected from a reference pathway through KEGG orthologs, so not all of it need apply to this organism.

[Reaction sequence 1]
Step 1: Sulfate <=> Adenylyl sulfate. ATP + Sulfate <=> Diphosphate + Adenylyl sulfate (R00529, EC 2.7.7.4). Catalysed by sulfate adenylyltransferase subunit 1: cysN (Dpoa569_000797); sulfate adenylyltransferase subunit 2: cysD (Dpoa569_000796).
Step 2: Adenylyl sulfate => 3'-Phosphoadenylyl sulfate. ATP + Adenylyl sulfate <=> ADP + 3'-Phosphoadenylyl sulfate (R00509, EC 2.7.1.25). Catalysed by adenylylsulfate kinase: cysC (Dpoa569_000798).
Step 3: 3'-Phosphoadenylyl sulfate => Sulfite. Thioredoxin + 3'-Phosphoadenylyl sulfate <=> Thioredoxin disulfide + Sulfite + Adenosine 3',5'-bisphosphate (R02021, EC 1.8.4.8). Catalysed by phosphoadenosine phosphosulfate reductase: Dpoa569_000794.
Step 4: Sulfite <=> Hydrogen sulfide. Hydrogen sulfide + 3 NADP+ + 3 H2O <=> Sulfite + 3 NADPH + 3 H+ (R00858, EC 1.8.1.2). Catalysed by sulfite reductase (NADPH) flavoprotein alpha-component: cysJ (Dpoa569_000792); sulfite reductase (NADPH) hemoprotein beta-component: cysI (Dpoa569_000793).

[Reaction sequence 2]
Step 1: L-Serine => O-Acetyl-L-serine. L-Serine + Acetyl-CoA <=> O-Acetyl-L-serine + CoA (R00586, EC 2.3.1.30). Catalysed by serine O-acetyltransferase: cysE (Dpoa569_003749).
Step 2: O-Acetyl-L-serine + Hydrogen sulfide => L-Cysteine. O-Acetyl-L-serine + Hydrogen sulfide <=> L-Cysteine + Acetate (R00897, EC 2.5.1.47). Catalysed by cysteine synthase: Dpoa569_002693, cysK (Dpoa569_003145).

[Further reactions]
* 3'-Phosphoadenylyl sulfate => Adenylyl sulfate. 3'-Phosphoadenylyl sulfate + H2O <=> Adenylyl sulfate + Orthophosphate (R00508, EC 3.1.3.7). Catalysed by 3'(2'), 5'-bisphosphate nucleotidase: cysQ (Dpoa569_000739).
* O-Succinyl-L-homoserine + Hydrogen sulfide => Succinate + L-Homocysteine. O-Succinyl-L-homoserine + Hydrogen sulfide <=> L-Homocysteine + Succinate (R01288, EC 2.5.1.48). Catalysed by cystathionine gamma-synthase: metB (Dpoa569_000172).
* Thiosulfate => Sulfite. Thiosulfate + Cyanide ion <=> Sulfite + Thiocyanate (R01931, EC 2.8.1.1). Catalysed by thiosulfate/3-mercaptopyruvate sulfurtransferase: sseA (Dpoa569_000926); thiosulfate sulfurtransferase: glpE (Dpoa569_000321).
* L-Homoserine => O-Succinyl-L-homoserine. Succinyl-CoA + L-Homoserine <=> CoA + O-Succinyl-L-homoserine (R01777, EC 2.3.1.46). Catalysed by homoserine O-acetyltransferase/O-succinyltransferase: Dpoa569_003564; homoserine O-succinyltransferase/O-acetyltransferase: metA (Dpoa569_000444).
* Alkanesulfonate => Sulfite. Alkanesulfonate + Reduced FMN + Oxygen <=> Aldehyde + FMN + Sulfite + H2O (R07210, EC 1.14.14.5). Catalysed by FMN reductase: ssuE (Dpoa569_001549); alkanesulfonate monooxygenase: ssuD (Dpoa569_001547).
* Methanesulfonic acid => Sulfite. Methanesulfonic acid + Reduced FMN + Oxygen <=> FMN + Sulfite + H2O + Formaldehyde (R10206, EC 1.14.14.34, 1.14.14.5). Catalysed by FMN reductase: ssuE; alkanesulfonate monooxygenase: ssuD.

[Other genes on the map]
* Dpoa569_000856: sulfate ABC transporter substrate-binding protein [K23163]
* cysT (Dpoa569_000857): sulfate ABC transporter permease subunit CysT [K02046]
* cysW (Dpoa569_000858): sulfate ABC transporter permease subunit CysW [K02047]
* Dpoa569_000859: sulfate ABC transporter ATP-binding protein [K02045; EC 7.3.2.3]
* Dpoa569_001548: sulfonate ABC transporter substrate-binding protein [K15553]
* Dpoa569_002384: ABC transporter substrate-binding protein [K15553]
* ssuC (Dpoa569_001546): aliphatic sulfonate ABC transporter permease SsuC [K15554]
* Dpoa569_002386: ABC transporter permease [K15554]
* ssuB (Dpoa569_001545): aliphatic sulfonates ABC transporter ATP-binding protein [K15555; EC 7.6.2.14]
* Dpoa569_002385: ABC transporter ATP-binding protein [K15555; EC 7.6.2.14]

Name of this pathway: Sulfur metabolism - Dickeya poaceiphila
KEGG pathway dic00920
Class: Metabolism > Energy metabolism

[Modules complete in this genome]
* Cysteine biosynthesis, serine => cysteine (M00021)
* Assimilatory sulfate reduction, sulfate => H2S (M00176)
